Ether lipid biosynthesis in Amphibalanus amphitrite

Class: Glycerolipid metabolism. Proteins placed by automatic annotation (unreviewed entries).

Member: alkylglycerone-phosphate synthase (EC 2.5.1.26). Genes: Agps_1 (FJT64_006906, A0A6A4W0N7)
  a long chain fatty alcohol + a 1-acylglycerone 3-phosphate = a 1-O-alkylglycerone 3-phosphate + a long-chain fatty acid + H(+) [RHEA:36171]
